Pathway: Mismatch repair - Pseudomonas quebecensis
KEGG pathway pqe03430
Organism: Pseudomonas quebecensis (Prokaryotes > Bacteria > other Gammaproteobacteria > Pseudomonas)
Genes are placed on KEGG's reference pathway by orthology. The organism may not use every step.
Only part of this genome's gene assignments is listed here.
Class: Genetic Information Processing > Replication and repair

Genes
- sbcB (OSC50_04320): exodeoxyribonuclease I [K01141; EC 3.1.11.1]
- ligB (OSC50_00715): DNA ligase (NAD+) [K01972; EC 6.5.1.2]
- ligA (OSC50_06125): DNA ligase (NAD+) [K01972; EC 6.5.1.2]
- dnaE (OSC50_17985): DNA polymerase III subunit alpha [K02337; EC 2.7.7.7]
- dnaN (OSC50_24600): DNA polymerase III subunit beta [K02338; EC 2.7.7.7]
- holA (OSC50_02355): DNA polymerase III subunit delta [K02340; EC 2.7.7.7]
- OSC50_01145: 3'-5' exonuclease [K02342; EC 2.7.7.7]
- dnaQ (OSC50_13685): DNA polymerase III subunit epsilon [K02342; EC 2.7.7.7]
- dnaX (OSC50_06195): DNA polymerase III subunit gamma/tau [K02343; EC 2.7.7.7]
- mutS (OSC50_18550): DNA mismatch repair protein MutS [K03555]
- mutL (OSC50_22155): DNA mismatch repair protein MutL [K03572]
- xseA (OSC50_03790): exodeoxyribonuclease VII large subunit [K03601; EC 3.1.11.6]
- uvrD (OSC50_24895): ATP-dependent DNA helicase UvrD/PcrA/SRS2 [K03657; EC 5.6.2.4]
- recJ (OSC50_04035): single-stranded-DNA-specific exonuclease [K07462; EC 3.1.-.-]
